Pantothenate and CoA biosynthesis - Cyclobacterium amurskyense
KEGG pathway camu00770
Organism: Cyclobacterium amurskyense (Prokaryotes > Bacteria > Bacteroidota > Cyclobacterium)
The steps and any description are KEGG's general ones. This genome's genes are matched to them by orthology.
Only part of this genome's gene assignments is listed here.
Class: Metabolism > Metabolism of cofactors and vitamins

## Reactions
- D-4'-Phosphopantothenate => (R)-4'-Phosphopantothenoyl-L-cysteine. CTP + D-4'-Phosphopantothenate + L-Cysteine <=> CMP + Diphosphate + (R)-4'-Phosphopantothenoyl-L-cysteine (R04231, EC 6.3.2.5). Catalysed by phosphopantothenoylcysteine decarboxylase / phosphopantothenate---cysteine ligase: CA2015_2319.
- (R)-4'-Phosphopantothenoyl-L-cysteine => Pantetheine 4'-phosphate. (R)-4'-Phosphopantothenoyl-L-cysteine <=> Pantetheine 4'-phosphate + CO2 (R03269, EC 4.1.1.36). Catalysed by phosphopantothenoylcysteine decarboxylase / phosphopantothenate---cysteine ligase: CA2015_2319.
- L-Valine <=> 3-Methyl-2-oxobutanoic acid. L-Valine + 2-Oxoglutarate <=> 3-Methyl-2-oxobutanoic acid + L-Glutamate (R01214, EC 2.6.1.42). Catalysed by branched-chain amino acid aminotransferase: CA2015_0258.
- (R)-2,3-Dihydroxy-3-methylbutanoate => 3-Methyl-2-oxobutanoic acid. (R)-2,3-Dihydroxy-3-methylbutanoate <=> 3-Methyl-2-oxobutanoic acid + H2O (R04441, EC 4.2.1.9). Catalysed by dihydroxy-acid dehydratase: CA2015_2307.
- 3-Ureidopropionate => beta-Alanine. 3-Ureidopropionate + H2O <=> beta-Alanine + CO2 + Ammonia (R00905, EC 3.5.1.6). Catalysed by beta-ureidopropionase: CA2015_3716.

## Modules complete in this genome
- Valine/isoleucine biosynthesis, pyruvate => valine / 2-oxobutanoate => isoleucine (M00019)
- Pantothenate biosynthesis, valine/L-aspartate => pantothenate (M00119)
- Coenzyme A biosynthesis, pantothenate => CoA (M00120)
